Thhalv10004359m.g targets
Eutrema salsugineum, PlantRegMap

Method: promoter scan with the factor's binding motif, no further support

Genes with the motif in their promoter (190):
Thhalv10000275m.g, Thhalv10000335m.g, Thhalv10000573m.g, Thhalv10000575m.g, Thhalv10000609m.g, Thhalv10000790m.g, Thhalv10000899m.g, Thhalv10000935m.g, Thhalv10001103m.g, Thhalv10001129m.g, Thhalv10001188m.g, Thhalv10001374m.g, Thhalv10001585m.g, Thhalv10001697m.g, Thhalv10001839m.g, Thhalv10001850m.g, Thhalv10001915m.g, Thhalv10001949m.g, Thhalv10002272m.g, Thhalv10002520m.g, Thhalv10002672m.g, Thhalv10002798m.g, Thhalv10002823m.g, Thhalv10002839m.g, Thhalv10002952m.g,
Thhalv10003309m.g, Thhalv10003528m.g, Thhalv10003626m.g, Thhalv10003767m.g, Thhalv10003871m.g, Thhalv10003903m.g, Thhalv10003945m.g, Thhalv10003958m.g, Thhalv10004174m.g, Thhalv10004267m.g, Thhalv10004291m.g, Thhalv10004328m.g, Thhalv10004426m.g, Thhalv10004643m.g, Thhalv10004652m.g, Thhalv10004927m.g, Thhalv10005122m.g, Thhalv10005346m.g, Thhalv10005436m.g, Thhalv10005447m.g, Thhalv10005553m.g, Thhalv10005566m.g, Thhalv10005669m.g, Thhalv10005674m.g, Thhalv10005724m.g,
Thhalv10005766m.g, Thhalv10005813m.g, Thhalv10005881m.g, Thhalv10005964m.g, Thhalv10005994m.g, Thhalv10006028m.g, Thhalv10006043m.g, Thhalv10006407m.g, Thhalv10006415m.g, Thhalv10006600m.g, Thhalv10006608m.g, Thhalv10006770m.g, Thhalv10006843m.g, Thhalv10007317m.g, Thhalv10008144m.g, Thhalv10008443m.g, Thhalv10008490m.g, Thhalv10008631m.g, Thhalv10008641m.g, Thhalv10008713m.g, Thhalv10008807m.g, Thhalv10008847m.g, Thhalv10009009m.g, Thhalv10009060m.g, Thhalv10009441m.g,
Thhalv10009532m.g, Thhalv10009540m.g, Thhalv10009592m.g, Thhalv10009659m.g, Thhalv10009704m.g, Thhalv10009778m.g, Thhalv10009956m.g, Thhalv10009993m.g, Thhalv10010079m.g, Thhalv10010203m.g, Thhalv10010239m.g, Thhalv10010302m.g, Thhalv10010328m.g, Thhalv10010699m.g, Thhalv10011084m.g, Thhalv10011410m.g, Thhalv10011471m.g, Thhalv10011514m.g, Thhalv10011708m.g, Thhalv10011739m.g, Thhalv10011806m.g, Thhalv10012202m.g, Thhalv10012502m.g, Thhalv10012856m.g, Thhalv10012906m.g,
Thhalv10012947m.g, Thhalv10013148m.g, Thhalv10013529m.g, Thhalv10013589m.g, Thhalv10013713m.g, Thhalv10013827m.g, Thhalv10014099m.g, Thhalv10014438m.g, Thhalv10014513m.g, Thhalv10014844m.g, Thhalv10014980m.g, Thhalv10015100m.g, Thhalv10015187m.g, Thhalv10015310m.g, Thhalv10015473m.g, Thhalv10015798m.g, Thhalv10016028m.g, Thhalv10016102m.g, Thhalv10016132m.g, Thhalv10016395m.g, Thhalv10016766m.g, Thhalv10016970m.g, Thhalv10017084m.g, Thhalv10017161m.g, Thhalv10017311m.g,
Thhalv10017342m.g, Thhalv10017417m.g, Thhalv10017672m.g, Thhalv10017709m.g, Thhalv10017743m.g, Thhalv10017913m.g, Thhalv10017994m.g, Thhalv10018535m.g, Thhalv10018775m.g, Thhalv10018781m.g, Thhalv10018958m.g, Thhalv10019865m.g, Thhalv10019963m.g, Thhalv10020239m.g, Thhalv10020427m.g, Thhalv10020836m.g, Thhalv10021012m.g, Thhalv10021082m.g, Thhalv10021145m.g, Thhalv10021210m.g, Thhalv10021303m.g, Thhalv10021492m.g, Thhalv10021678m.g, Thhalv10021863m.g, Thhalv10021957m.g,
Thhalv10022136m.g, Thhalv10022140m.g, Thhalv10022184m.g, Thhalv10022464m.g, Thhalv10022609m.g, Thhalv10022679m.g, Thhalv10022745m.g, Thhalv10022908m.g, Thhalv10023027m.g, Thhalv10023424m.g, Thhalv10023754m.g, Thhalv10023760m.g, Thhalv10024258m.g, Thhalv10024344m.g, Thhalv10024776m.g, Thhalv10024808m.g, Thhalv10025021m.g, Thhalv10025117m.g, Thhalv10025356m.g, Thhalv10025672m.g, Thhalv10026162m.g, Thhalv10026510m.g, Thhalv10026515m.g, Thhalv10026587m.g, Thhalv10026610m.g,
Thhalv10026888m.g, Thhalv10026951m.g, Thhalv10027316m.g, Thhalv10027361m.g, Thhalv10027370m.g, Thhalv10027580m.g, Thhalv10027962m.g, Thhalv10028094m.g, Thhalv10028454m.g, Thhalv10028630m.g, Thhalv10028930m.g, Thhalv10029010m.g, Thhalv10029235m.g, Thhalv10029392m.g, Thhalv10029418m.g
